Organism: Eucalyptus grandis
Source: MapMan bin assignment (PLAZA 5.0)

Genes assigned to this bin (2):
- LOC104426168 (SNF1-related protein kinase regulatory subunit gamma-1)
- LOC104453973 (SNF1-related protein kinase regulatory subunit gamma-1-like)

MapMan bin: Protein modification > phosphorylation > CAMK protein kinase superfamily > SNF1-related SnRK1 kinase complex > regulatory subunit gamma
Identifier: 18.4.5.1.3
Parent bin: Protein modification > phosphorylation > CAMK protein kinase superfamily > SNF1-related SnRK1 kinase complex
